oxidative ethanol degradation III

Organism: Oryza sativa japonica Nipponbare
Source: RiceCyc 3.0 (computationally predicted pathway/genome database)

Identifier: PWY66-162
Pathway class: Ethanol Degradation
Expected taxonomic range: Metazoa
Evidence: computational

Steps:
1. ethanol + H2O2 => 2 H2O + acetaldehyde (EC 1.11.1.6; RXN66-1)
   enzyme: L-ascorbate peroxidase, encoded by LOC_Os08g41090.1 (LOC_OS08G41090.1), LOC_Os08g43560.1 (LOC_OS08G43560.1), LOC_Os07g49400.1 (LOC_OS07G49400.1), LOC_Os04g14680.1 (LOC_OS04G14680.1), LOC_Os03g17690.1 (LOC_OS03G17690.1)
   enzyme: heme catalase, encoded by LOC_Os06g51150.1 (LOC_OS06G51150.1)
   enzyme: catalase-1, putative, expressed, encoded by LOC_Os03g03910.1 (LOC_OS03G03910.1)
   enzyme: catalase isozyme A, putative, expressed, encoded by LOC_Os02g02400.1 (LOC_OS02G02400.1)
2. acetaldehyde + NAD+ + H2O => NADH + acetate (EC 1.2.1.3; RXN66-3)
   no enzyme is linked to this step in the database
3. coenzyme A + acetate + ATP => acetyl-CoA + diphosphate + AMP (EC 6.2.1.1; ACETATE--COA-LIGASE-RXN)
   enzyme: acetate-CoA ligase, encoded by LOC_Os04g33190.1 (LOC_OS04G33190.1), LOC_Os02g32490.1 (LOC_OS02G32490.1)

Genes (10): LOC_Os08g41090.1, LOC_Os08g43560.1, LOC_Os07g49400.1, LOC_Os06g51150.1, LOC_Os04g14680.1, LOC_Os03g03910.1, LOC_Os03g17690.1, LOC_Os02g02400.1, LOC_Os04g33190.1, LOC_Os02g32490.1
